LPS lipid A biosynthesis in Oxalicibacterium solurbis

Class: Bacterial outer membrane biogenesis. Proteins placed by automatic annotation (unreviewed entries).

Member: UDP-N-acetylglucosamine diphosphorylase (EC 2.7.7.23); glucosamine-1-phosphate N-acetyltransferase (EC 2.3.1.157). Genes: glmU (GCM10011430_20480, A0A8J3F6B5)
  N-acetyl-alpha-D-glucosamine 1-phosphate + UTP + H(+) = UDP-N-acetyl-alpha-D-glucosamine + diphosphate [RHEA:13509]
  alpha-D-glucosamine 1-phosphate + acetyl-CoA = N-acetyl-alpha-D-glucosamine 1-phosphate + CoA + H(+) [RHEA:13725]
Member: UDP-3-O-(3-hydroxymyristoyl)glucosamine N-acyltransferase (EC 2.3.1.191). Genes: lpxD (GCM10011430_17700, A0A8J3AYR7)
  a UDP-3-O-[(3R)-3-hydroxyacyl]-alpha-D-glucosamine + a (3R)-hydroxyacyl-[ACP] = a UDP-2-N,3-O-bis[(3R)-3-hydroxyacyl]-alpha-D-glucosamine + holo-[ACP] + H(+) [RHEA:53836]
Member: lipid-A-disaccharide synthase (EC 2.4.1.182). Genes: lpxB (GCM10011430_17730, A0A8J3B4E9)
  a lipid X + a UDP-2-N,3-O-bis[(3R)-3-hydroxyacyl]-alpha-D-glucosamine = a lipid A disaccharide + UDP + H(+) [RHEA:67828]
